Glycolysis / Gluconeogenesis in Anaerococcus mediterraneensis Marseille P2765
Subsystem of EMBL GEMs Anaerococcus mediterraneensis Marseille P2765, a genome-scale metabolic model of Anaerococcus mediterraneensis Marseille P2765. It holds 16 reactions and 18 genes.
The model file names no subsystems; reactions are grouped by the subsystem or pathway that their identifiers have in BiGG, VMH, KEGG or MetaCyc, so a group may be only a fragment of its pathway.

- D-Glycerate 2-phosphate ⇌ H2O + Phosphoenolpyruvate in the cytosol. Enolase (EC 4.2.1.11), encoded by WP_072537337.1.
- ADP + H+ + Phosphoenolpyruvate → ATP + Pyruvate in the cytosol. Pyruvate kinase (EC 2.7.1.40), encoded by WP_072537661.1.
- ATP + D-Glucose → ADP + D-Glucose 6-phosphate + H+ in the cytosol. Hexokinase (D-glucose:ATP) (EC 2.7.1.2), encoded by WP_072537443.1.
- D-Glucose 6-phosphate ⇌ D-Fructose 6-phosphate in the cytosol. Glucose-6-phosphate isomerase (EC 5.3.1.9), encoded by WP_072536593.1.
- ATP + D-Fructose 6-phosphate → ADP + D-Fructose 1,6-bisphosphate + H+ in the cytosol. Phosphofructokinase (EC 2.7.1.11), encoded by WP_072537662.1.
- D-Fructose 1,6-bisphosphate ⇌ Dihydroxyacetone phosphate + Glyceraldehyde 3-phosphate in the cytosol. Fructose-bisphosphate aldolase (EC 4.1.2.13), encoded by WP_072536973.1 or WP_072537537.1.
- Dihydroxyacetone phosphate ⇌ Glyceraldehyde 3-phosphate in the cytosol. Triose-phosphate isomerase (EC 5.3.1.1), encoded by WP_072537335.1 or WP_072537336.1.
- Glyceraldehyde 3-phosphate + Nicotinamide adenine dinucleotide + Phosphate ⇌ 3-Phospho-D-glyceroyl phosphate + H+ + Nicotinamide adenine dinucleotide - reduced in the cytosol. Glyceraldehyde-3-phosphate dehydrogenase (EC 1.2.1.59), encoded by WP_072537334.1.
- 3-Phospho-D-glycerate + ATP ⇌ 3-Phospho-D-glyceroyl phosphate + ADP in the cytosol. Phosphoglycerate kinase (EC 2.7.2.3), encoded by WP_072537335.1.
- D-Fructose 1,6-bisphosphate + H2O → D-Fructose 6-phosphate + Phosphate in the cytosol. Fructose-bisphosphatase (EC 3.1.3.11), encoded by WP_072536344.1.
- D-Glycerate 2-phosphate ⇌ 3-Phospho-D-glycerate in the cytosol. Phosphoglycerate mutase (EC 5.4.2.12), encoded by WP_072536521.1 or WP_072537108.1.
- Glycogen → Branching glycogen in the cytosol. 1,4-alpha-glucan branching enzyme (glycogen -> bglycogen) (EC 2.4.1.18), encoded by WP_072537118.1.
- Branching glycogen + Phosphate → D-Glucose 1-phosphate in the cytosol. Glycogen phosphorylase (EC 2.4.1.1), encoded by WP_072536476.1.
- ATP + D-Glucose 1-phosphate + H+ → ADPglucose + Diphosphate in the cytosol. Glucose-1-phosphate adenylyltransferase (EC 2.7.7.27), encoded by WP_072537467.1 or WP_072537468.1.
- ADPglucose → ADP + Glycogen + H+ in the cytosol. Glycogen synthase (ADPGlc) (EC 2.4.1.21), encoded by WP_072537466.1.
- Glycogen + Phosphate → D-Glucose 1-phosphate in the cytosol. Glycogen phosphorylase, encoded by WP_072536476.1 or WP_072537118.1.